Glyoxylate and dicarboxylate metabolism in Sorangium cellulosum So ce56 So ce 56
Subsystem of EMBL GEMs Sorangium cellulosum So ce56 So ce 56, a genome-scale metabolic model of Sorangium cellulosum So ce56 So ce 56. It holds 3 reactions and 6 genes.
The model file names no subsystems; reactions are grouped by the subsystem or pathway that their identifiers have in BiGG, VMH, KEGG or MetaCyc, so a group may be only a fragment of its pathway.

1. Glycolate oxidase, EC 1.1.3.15
   Glycolate + O2 -> Glyoxylate + Hydrogen peroxide  (cytosol)
   Genes: WP_012233387.1 or WP_012237709.1 or WP_012241929.1

2. Glyoxylate oxidase
   Glyoxylate + H2O + NAD+ -> 2 H+ + NADH + Oxalate  (cytosol)
   Genes: WP_012240088.1 or WP_012241797.1

3. Serine-glyoxilate aminotransferase, EC 2.6.1.45
   Glyoxylate + L-Serine <-> Glycine + Hydroxypyruvate  (cytosol)
   Genes: WP_012237409.1

Genes: WP_012240088.1, WP_012241797.1, WP_012233387.1, WP_012237709.1, WP_012241929.1, WP_012237409.1